A KEGG organism pathway
Organism: Gordonia rubripertincta (Prokaryotes > Bacteria > Actinomycetota > Gordonia)
Derived from the reference map by orthology, which does not show that the pathway is active here.

[Reactions]
* 2-Hydroxy-2,4-pentadienoate => 4-Hydroxy-2-oxopentanoate. 2-Hydroxy-2,4-pentadienoate + H2O <=> 4-Hydroxy-2-oxopentanoate (R02601, EC 4.2.1.80). Catalysed by 2-keto-4-pentenoate hydratase: mhpD (GCWB2_17420), tesE1 (GCWB2_04115).
* 4-Hydroxy-2-oxopentanoate => Pyruvate + Acetaldehyde. Acetaldehyde + Pyruvate <=> 4-Hydroxy-2-oxopentanoate (R00750, EC 4.1.3.39). Catalysed by 4-hydroxy 2-oxovalerate aldolase: mhpE (GCWB2_17410), GCWB2_04125.
* Acetaldehyde => Acetyl-CoA. Acetaldehyde + CoA + NAD+ <=> Acetyl-CoA + NADH + H+ (R00228, EC 1.2.1.10). Catalysed by acetaldehyde dehydrogenase: mhpF2 (GCWB2_17415), mhpF1 (GCWB2_04120).
* 2-Hydroxymuconate <=> gamma-Oxalocrotonate (R03966, EC 5.3.2.6). Catalysed by 4-oxalocrotonate tautomerase: dmpI (GCWB2_09830).

The pathway described above: Dioxin degradation - Gordonia rubripertincta
KEGG pathway gru00621
Class: Metabolism > Xenobiotics biodegradation and metabolism
